Pentose and glucuronate interconversions in Prevotella jejuni (metagenomic species pangenome msp_1784)
Subsystem of Gut microbiome atlas model msp_1784, a genome-scale metabolic model of Prevotella jejuni (metagenomic species pangenome msp_1784). It holds 6 reactions.
The model file names no subsystems; reactions are grouped by the subsystem or pathway that their identifiers have in BiGG, VMH, KEGG or MetaCyc, so a group may be only a fragment of its pathway.

reaction | equation | compartment | EC | gene rule | PMID
2,5-dioxopentanoate:NADP+ 5-oxidoreductase | H2O + NADP + 2,5-Dioxopentanoate → NADPH + 2-Oxoglutarate + 2 H+ | cytosol | 1.2.1.26 | - | -
UDPglucose:NAD+ oxidoreductase | H2O + 2 NAD + UDP-glucose → 2 NADH + 3 H+ + UDPglucuronate | cytosol | 1.1.1.22 | - | -
D-xylose:NADP+ 1-oxidoreductase | NADP + Xylose ⇌ NADPH + H+ + D-Xylonolactone | cytosol | 1.1.1.179 | - | -
2-Dehydro-3-deoxy-D-gluconate:NAD+ 5-oxidoreductase | NADH + H+ + 2,5-Diketo-3-deoxy-D-gluconate → NAD + 2-keto-3-deoxygluconate | cytosol | 1.1.1.125, 1.1.1.127 | - | -
ATP:D-xylulose 5-phosphotransferase | ATP + D-Lyxulose → ADP + D-Xylulose5-phosphate | cytosol | 2.7.1.17 | - | -
Ribitol:NAD+ 2-oxidoreductase | NADH + H+ + D-Ribulose → NAD + Ribitol | cytosol | 1.1.1.56 | - | -